# Biotin metabolism - Perca flavescens (yellow perch)
KEGG pathway pflv00780
Organism: Perca flavescens (yellow perch) (Eukaryotes > Animals > Fishes > other Teleostei)
The steps and any description are KEGG's general ones. This genome's genes are matched to them by orthology.
Class: Metabolism > Metabolism of cofactors and vitamins

Reactions
* Malonyl-[acp] methyl ester => 3-Ketoglutaryl-[acp] methyl ester. Malonyl-[acp] methyl ester + Malonyl-[acyl-carrier protein] <=> 3-Ketoglutaryl-[acp] methyl ester + CO2 + Acyl-carrier protein (R10115, EC 2.3.1.179). Catalysed by 3-oxoacyl-[acyl-carrier-protein] synthase II: oxsm (114568399).
* Glutaryl-[acp] methyl ester => 3-Ketopimeloyl-[acp] methyl ester. Glutaryl-[acp] methyl ester + Malonyl-[acyl-carrier protein] <=> 3-Ketopimeloyl-[acp] methyl ester + CO2 + Acyl-carrier protein (R10119, EC 2.3.1.179). Catalysed by 3-oxoacyl-[acyl-carrier-protein] synthase II: oxsm.
* Biotin => Biotinyl-5'-AMP. ATP + Biotin <=> Diphosphate + Biotinyl-5'-AMP (R01074, EC 6.3.4.10, 6.3.4.11, 6.3.4.15, 6.3.4.9). Catalysed by biotin---protein ligase: hlcs (114567320).
* Biotinyl-5'-AMP => Holo-[carboxylase]. Biotinyl-5'-AMP + Apo-[carboxylase] <=> AMP + Holo-[carboxylase] (R05145, EC 6.3.4.10, 6.3.4.11, 6.3.4.15, 6.3.4.9). Catalysed by biotin---protein ligase: hlcs.
* Biocytin => L-Lysine + Biotin. Biocytin + H2O <=> Biotin + L-Lysine (R01077, EC 3.5.1.12). Catalysed by biotinidase: 114567763, 114567944, 114568312.
